EMBL GEMs Marmoricola aequoreus NRRL B 24464: Valine, leucine and isoleucine degradation
Organism: Marmoricola aequoreus NRRL B 24464
5 reactions and 2 genes.
The model file names no subsystems; reactions are grouped by the subsystem or pathway that their identifiers have in BiGG, VMH, KEGG or MetaCyc, so a group may be only a fragment of its pathway.

1. 3-hydroxyacyl-CoA dehydratase (3-hydroxyisobutyryl-CoA) (mitochondria), EC 4.2.1.17
   H2O + 2-Methylprop-2-enoyl-CoA → (S)-3-Hydroxyisobutyryl-CoA  (cytosol)

2. 2 Methylprop 2 enoyl CoA  2 Methylbut 2 enoyl CoA, EC 4.2.1.17
   H2O + Trans-2-Methylbut-2-enoyl-CoA ⇌ (S)-3-Hydroxy-2-methylbutyryl-CoA  (cytosol)
   Genes: WP_051706013.1

3. 3 hydroxyacyl CoA dehydrogenase  2 Methylacetoacetyl CoA, EC 1.1.1.35
   NAD+ + (S)-3-Hydroxy-2-methylbutyryl-CoA ⇌ H+ + NADH + 2-Methyl-3-acetoacetyl-CoA  (cytosol)

4. 2-Methylacetyl-CoA thiolase, EC 2.3.1.9
   CoA + 2-Methyl-3-acetoacetyl-CoA → Acetyl-CoA + Propanoyl-CoA  (cytosol)
   Genes: WP_030485240.1

5. 2-oxoisovalerate dehydrogenase (acylating; 3-methyl-2-oxopentanoate), EC 1.2.1.25
   (S)-3-Methyl-2-oxopentanoate + CoA + NAD+ → CO2 + NADH + 2-Methylbutanoyl-CoA  (cytosol)